Organism: Sequoiadendron giganteum
Source: MapMan bin assignment (PLAZA 5.0)

Genes assigned to this bin (1):
- SEGI_26805

MapMan bin: Protein biosynthesis > translation initiation > Pre-Initiation Complex (PIC) module > eIF3 mRNA-to-PIC binding complex > component eIF3c
Identifier: 17.4.1.3.3
Parent bin: Protein biosynthesis > translation initiation > Pre-Initiation Complex (PIC) module > eIF3 mRNA-to-PIC binding complex
